Oxidative phosphorylation in Rhipicephalus microplus

Class: Energy metabolism. Proteins placed by automatic annotation (unreviewed entries).

Member: cytochrome-c oxidase (EC 7.1.1.9). Genes: COI (G3FSW6), R4IQ18, R4IQ35, R4IQ37, W8R469, A0A0H3W5V1, A0A0H3W5W0, A0A0H3W648, A0A0H3W6Z4, A0A0H3W741, A0A1W6EV11, COX1 (A0A386HV48), cox1 (A0A5P1J1L5)
  4 Fe(II)-[cytochrome c] + O2 + 8 H(+)(in) = 4 Fe(III)-[cytochrome c] + 2 H2O + 4 H(+)(out) [RHEA:11436]
